Reactions with no subsystem in Eremothecium sinecaudum (part 1 of 16)
Subsystem of ecModel_batch_improved (Yeast-Species-GEMs, ec_Eremothecium_sinecaudum_GEM), a genome-scale metabolic model of Eremothecium sinecaudum. It holds 3040 reactions and 490 genes.

1. 4-aminobenzoate synthase, EC 4.1.3.38
   4-amino-4-deoxychorismate => 4-aminobenzoate + H+ + pyruvate  (cytoplasm)
   Genes: A0A109UZ67_9SACH

2. 4-aminobenzoate transport
   4-aminobenzoate [cytoplasm] => 4-aminobenzoate [extracellular]

3. 4-aminobenzoate transport (reversible)
   4-aminobenzoate [extracellular] => 4-aminobenzoate [cytoplasm]

4. 4-aminobenzoate transport
   4-aminobenzoate [cytoplasm] => 4-aminobenzoate [mitochondrion]

5. 4-aminobenzoate transport (reversible)
   4-aminobenzoate [mitochondrion] => 4-aminobenzoate [cytoplasm]

6. pyruvate transport
   H+ [cytoplasm] + pyruvate [cytoplasm] => H+ [mitochondrion] + pyruvate [mitochondrion]
   Genes: A0A0X8HTU9_9SACH and A0A0X8HRW0_9SACH

7. D-lactate/pyruvate antiport
   (R)-lactate [cytoplasm] + pyruvate [mitochondrion] => (R)-lactate [mitochondrion] + pyruvate [cytoplasm]

8. D-lactate/pyruvate antiport (reversible)
   (R)-lactate [mitochondrion] + pyruvate [cytoplasm] => (R)-lactate [cytoplasm] + pyruvate [mitochondrion]

9. D-lactate transport
   (R)-lactate [cytoplasm] + H+ [cytoplasm] => (R)-lactate [mitochondrion] + H+ [mitochondrion]

10. pyruvate:pyruvate acetaldehydetransferase (decarboxylating); (S)-2-acetolactate pyruvate-lyase (carboxylating), EC 2.2.1.6
   H+ + 2 pyruvate => CO2 + (2S)-2-acetolactate  (cytoplasm)
   Note: NOTES: metabolites observed in metabolomics data (PR #156)

11. (R)-2,3-dihydroxy-3-methylbutanoate:NADP+ oxidoreductase (isomerizing) (reversible), EC 1.1.1.383, 1.1.1.86
   H+ + NADPH + (2S)-2-acetolactate => NADP(+) + (R)-2,3-dihydroxy-3-methylbutanoate  (cytoplasm)
   Note: NOTES: metabolites observed in metabolomics data (PR #156)

12. NADP(+) transport
   NADP(+) [cytoplasm] => NADP(+) [endoplasmic reticulum]

13. NADP(+) transport (reversible)
   NADP(+) [endoplasmic reticulum] => NADP(+) [cytoplasm]

14. NADP(+) transport, cytoplasm-ER membrane
   NADP(+) [cytoplasm] => NADP(+) [endoplasmic reticulum membrane]

15. NADP(+) transport, cytoplasm-ER membrane (reversible)
   NADP(+) [endoplasmic reticulum membrane] => NADP(+) [cytoplasm]

16. NADP(+) transport, cytoplasm-lipid particle
   NADP(+) [cytoplasm] => NADP(+) [lipid particle]

17. NADP(+) transport, cytoplasm-lipid particle (reversible)
   NADP(+) [lipid particle] => NADP(+) [cytoplasm]

18. Benzil reductase ((S)-benzoin forming) IRC24 (EC 1.1.1.320) (Increased recombination centers protein 24)
   NADP(+) + (S)-benzoin => H+ + NADPH + benzil  (cytoplasm)
   Genes: A0A0X8HT28_9SACH
   Note: NOTES: added after new annotation (PR #142)

19. Benzil reductase ((S)-benzoin forming) IRC24 (EC 1.1.1.320) (Increased recombination centers protein 24) (reversible)
   H+ + NADPH + benzil => NADP(+) + (S)-benzoin  (cytoplasm)
   Genes: A0A0X8HT28_9SACH
   Note: NOTES: added after new annotation (PR #142)

20. (R)-2,3-Dihydroxy-3-methylbutanoate:NADP+ oxidoreductase (isomerizing), EC 1.1.1.86
   NADP(+) + (R)-2,3-dihydroxy-3-methylbutanoate => H+ + NADPH + 3-hydroxy-3-methyl-2-oxobutanoate  (cytoplasm)
   Note: NOTES: metabolites observed in metabolomics data (PR #156)

21. (R)-2,3-Dihydroxy-3-methylbutanoate:NADP+ oxidoreductase (isomerizing) (reversible), EC 1.1.1.86
   H+ + NADPH + 3-hydroxy-3-methyl-2-oxobutanoate => NADP(+) + (R)-2,3-dihydroxy-3-methylbutanoate  (cytoplasm)
   Note: NOTES: metabolites observed in metabolomics data (PR #156)

22. (R)-2,3-dihydroxy-3-methylbutanoate:NADP+ oxidoreductase (isomerizing), EC 1.1.1.383, 1.1.1.86
   NADP(+) + (R)-2,3-dihydroxy-3-methylbutanoate => H+ + NADPH + (2S)-2-acetolactate  (cytoplasm)
   Note: NOTES: metabolites observed in metabolomics data (PR #156)

23. Fe(II):NADP+ oxidoreductase (reversible), EC 1.16.1.7
   H+ [cytoplasm] + 2 iron(2+) [cytoplasm] + NADP(+) [cytoplasm] => NADPH [cytoplasm] + 2 iron(3+) [extracellular]
   Genes: AW171_hschr42308 [A0A120K247_9SACH] or A0A0X8HS87_9SACH
   Note: NOTES: added after new annotation (PR #142)

24. Fe(II):NADP+ oxidoreductase, EC 1.16.1.7
   NADPH [cytoplasm] + 2 iron(3+) [extracellular] => H+ [cytoplasm] + 2 iron(2+) [cytoplasm] + NADP(+) [cytoplasm]
   Genes: AW171_hschr42308 [A0A120K247_9SACH] or A0A0X8HS87_9SACH
   Note: NOTES: added after new annotation (PR #142)

25. iron (II) transport
   iron(2+) [cytoplasm] => iron(2+) [mitochondrion]
   Genes: AW171_hschr2940 [A0A109UX16_9SACH]

26. Fe(II):oxygen oxidoreductase; Fe2+:oxygen oxidoreductase, EC 1.16.3.1
   4 H+ + 4 iron(2+) + oxygen => 2 H2O + 4 iron(3+)  (mitochondrion)
   Genes: A0A0X8HS74_9SACH
   Note: NOTES: added after new annotation (PR #142)

27. Fe(II):oxygen oxidoreductase; Fe2+:oxygen oxidoreductase (reversible), EC 1.16.3.1
   2 H2O + 4 iron(3+) => 4 H+ + 4 iron(2+) + oxygen  (mitochondrion)
   Genes: A0A0X8HS74_9SACH
   Note: NOTES: added after new annotation (PR #142)

28. ion pseudoreaction
   0.000280028 iron(2+) + 0.0334376 potassium + 0.0365695 sodium + 0.184229 sulphate + 0.0118828 chloride + 0.0251473 Mn(2+) + 0.00689017 Zn(2+) + 0.00199889 Ca(2+) + 0.0114456 Mg(2+) + 0.00607035 Cu2(+) => ion  (cytoplasm)
   Note: NOTES:added for BiomassUpdate (PR #174)

29. biomass pseudoreaction
   59.276 ATP + 59.276 H2O + lipid + protein + carbohydrate + RNA + DNA + cofactor + ion => 59.276 ADP + biomass + 59.276 H+ + 59.276 phosphate  (cytoplasm)

30. Fe(II):NADP+ oxidoreductase (reversible), EC 1.16.1.7
   H+ [cytoplasm] + 2 iron(2+) [cytoplasm] + NADP(+) [cytoplasm] => NADPH [cytoplasm] + 2 iron(3+) [vacuole]
   Genes: A0A0X8HT67_9SACH
   Note: NOTES: added after new annotation (PR #142)

31. Fe(II):NADP+ oxidoreductase, EC 1.16.1.7
   NADPH [cytoplasm] + 2 iron(3+) [vacuole] => H+ [cytoplasm] + 2 iron(2+) [cytoplasm] + NADP(+) [cytoplasm]
   Genes: A0A0X8HT67_9SACH
   Note: NOTES: added after new annotation (PR #142)

32. Xylitol:NADP+ 4-oxidoreductase (L-xylulose-forming) (reversible), EC 1.1.1.10
   NADP(+) + xylitol => H+ + NADPH + L-xylulose  (cytoplasm)
   Note: NOTES: added after the Biolog update (PR #149); rhea:17025;D-arabinose_C Source

33. Xylitol:NADP+ 4-oxidoreductase (L-xylulose-forming), EC 1.1.1.10
   H+ + NADPH + L-xylulose => NADP(+) + xylitol  (cytoplasm)
   Note: NOTES: added after the Biolog update (PR #149); rhea:17025;D-arabinose_C Source

34. xylitol transport (reversible)
   xylitol [cytoplasm] => xylitol [extracellular]
   Genes: AW171_hschr21064 [A0A120K1D6_9SACH] or A0A109UZY1_9SACH

35. xylitol transport
   xylitol [extracellular] => xylitol [cytoplasm]
   Genes: AW171_hschr21064 [A0A120K1D6_9SACH] or A0A109UZY1_9SACH

36. 4-hydroxy-4-methyl-2-oxoglutarate pyruvate-lyase (pyruvate-forming) (reversible), EC 4.1.3.17, 4.1.1.3
   2 pyruvate => 4-hydroxy-4-methyl-2-oxoglutarate  (cytoplasm)
   Genes: AW171_hschr42669 [A0A0X8HSQ1_9SACH]
   Note: NOTES: added after new annotation (PR #142)

37. 4-hydroxy-4-methyl-2-oxoglutarate pyruvate-lyase (pyruvate-forming), EC 4.1.3.17, 4.1.1.3
   4-hydroxy-4-methyl-2-oxoglutarate => 2 pyruvate  (cytoplasm)
   Genes: AW171_hschr42669 [A0A0X8HSQ1_9SACH]
   Note: NOTES: added after new annotation (PR #142)

38. L-Alanine:2-oxoglutarate aminotransferase (reversible), EC 2.6.1.2
   L-glutamate + pyruvate => 2-oxoglutarate + L-alanine  (cytoplasm)
   Genes: AW171_hschr2447 [A0A120K115_9SACH]
   Note: NOTES: added after new annotation (PR #142)

39. 2-oxoadipate and 2-oxoglutarate transport
   2-oxoadipic acid [mitochondrion] + 2-oxoglutarate [cytoplasm] => 2-oxoadipic acid [cytoplasm] + 2-oxoglutarate [mitochondrion]
   Genes: AW171_hschr31636 [A0A120K1V3_9SACH]

40. 2-oxoadipate and 2-oxoglutarate transport (reversible)
   2-oxoadipic acid [cytoplasm] + 2-oxoglutarate [mitochondrion] => 2-oxoadipic acid [mitochondrion] + 2-oxoglutarate [cytoplasm]
   Genes: AW171_hschr31636 [A0A120K1V3_9SACH]

41. AKG transporter, mitochonrial
   2-oxoglutarate [cytoplasm] + citrate [mitochondrion] => 2-oxoglutarate [mitochondrion] + citrate [cytoplasm]
   Genes: A0A0X8HRR7_9SACH

42. oxoglutarate/malate exchange
   (S)-malate [cytoplasm] + 2-oxoglutarate [mitochondrion] => (S)-malate [mitochondrion] + 2-oxoglutarate [cytoplasm]
   Genes: AW171_hschr31636 [A0A120K1V3_9SACH]

43. citrate transport
   (S)-malate [mitochondrion] + citrate [cytoplasm] => (S)-malate [cytoplasm] + citrate [mitochondrion]
   Genes: A0A0X8HV31_9SACH

44. citrate/malate antiport
   (S)-malate [cytoplasm] + citrate [peroxisome] => (S)-malate [peroxisome] + citrate [cytoplasm]

45. malate/oxaloacetate shuttle
   (S)-malate [peroxisome] + oxaloacetate [cytoplasm] => (S)-malate [cytoplasm] + oxaloacetate [peroxisome]

46. citrate transport (reversible)
   (S)-malate [cytoplasm] + citrate [mitochondrion] => (S)-malate [mitochondrion] + citrate [cytoplasm]
   Genes: A0A0X8HV31_9SACH

47. citrate transport
   citrate [cytoplasm] + phosphoenolpyruvate [mitochondrion] => citrate [mitochondrion] + phosphoenolpyruvate [cytoplasm]
   Genes: A0A0X8HV31_9SACH

48. citrate transport (reversible)
   citrate [mitochondrion] + phosphoenolpyruvate [cytoplasm] => citrate [cytoplasm] + phosphoenolpyruvate [mitochondrion]
   Genes: A0A0X8HV31_9SACH

49. citrate transport
   citrate [cytoplasm] + isocitrate [mitochondrion] => citrate [mitochondrion] + isocitrate [cytoplasm]
   Genes: A0A0X8HV31_9SACH

50. citrate transport (reversible)
   citrate [mitochondrion] + isocitrate [cytoplasm] => citrate [cytoplasm] + isocitrate [mitochondrion]
   Genes: A0A0X8HV31_9SACH

51. citrate/isocitrate antiport
   citrate [cytoplasm] + isocitrate [peroxisome] => citrate [peroxisome] + isocitrate [cytoplasm]

52. citrate/isocitrate antiport (reversible)
   citrate [peroxisome] + isocitrate [cytoplasm] => citrate [cytoplasm] + isocitrate [peroxisome]

53. AKG transporter, mitochonrial (reversible)
   2-oxoglutarate [mitochondrion] + citrate [cytoplasm] => 2-oxoglutarate [cytoplasm] + citrate [mitochondrion]
   Genes: A0A0X8HRR7_9SACH

54. 2-oxoglutarate transport
   2-oxoglutarate [cytoplasm] => 2-oxoglutarate [nucleus]

55. 2-oxoglutarate transport (reversible)
   2-oxoglutarate [nucleus] => 2-oxoglutarate [cytoplasm]

56. AKG transporter, peroxisome
   2-oxoglutarate [cytoplasm] => 2-oxoglutarate [peroxisome]

57. AKG transporter, peroxisome (reversible)
   2-oxoglutarate [peroxisome] => 2-oxoglutarate [cytoplasm]

58. alpha-ketoglutarate/malate transporter
   (S)-malate [extracellular] + 2-oxoglutarate [cytoplasm] => (S)-malate [cytoplasm] + 2-oxoglutarate [extracellular]

59. alpha-ketoglutarate/malate transporter (reversible)
   (S)-malate [cytoplasm] + 2-oxoglutarate [extracellular] => (S)-malate [extracellular] + 2-oxoglutarate [cytoplasm]

60. L-malate transport
   (S)-malate [extracellular] => (S)-malate [cytoplasm]

61. L-malate transport (reversible)
   (S)-malate [cytoplasm] => (S)-malate [extracellular]

62. malate/oxaloacetate shuttle (reversible)
   (S)-malate [cytoplasm] + oxaloacetate [peroxisome] => (S)-malate [peroxisome] + oxaloacetate [cytoplasm]

63. citrate/malate antiport (reversible)
   (S)-malate [peroxisome] + citrate [cytoplasm] => (S)-malate [cytoplasm] + citrate [peroxisome]

64. oxaloacetate transport
   H+ [cytoplasm] + oxaloacetate [cytoplasm] => H+ [mitochondrion] + oxaloacetate [mitochondrion]
   Genes: A0A125RDY0_9SACH

65. oxaloacetate transport
   oxaloacetate [cytoplasm] => oxaloacetate [extracellular]

66. oxaloacetate transport (reversible)
   oxaloacetate [extracellular] => oxaloacetate [cytoplasm]

67. oxaloacetate carboxy-lyase (pyruvate-forming), EC 4.1.3.17, 4.1.1.3
   H+ + oxaloacetate => CO2 + pyruvate  (cytoplasm)
   Genes: AW171_hschr42669 [A0A0X8HSQ1_9SACH]
   Note: NOTES: added after new annotation (PR #142)

68. 3-oxalomalate glyoxylate-lyase (oxaloacetate-forming) (reversible), EC 4.1.3.13
   glyoxylate + oxaloacetate => 3-oxalomalate(3-)  (cytoplasm)
   Note: NOTES: added after the Biolog update (PR #149); rhea:22032;3-oxalomalate(3-)_C Source

69. 3-oxalomalate glyoxylate-lyase (oxaloacetate-forming), EC 4.1.3.13
   3-oxalomalate(3-) => glyoxylate + oxaloacetate  (cytoplasm)
   Note: NOTES: added after the Biolog update (PR #149); rhea:22032;3-oxalomalate(3-)_C Source

70. glyoxylate transport
   glyoxylate [cytoplasm] => glyoxylate [peroxisome]

71. glyoxylate transport (reversible)
   glyoxylate [peroxisome] => glyoxylate [cytoplasm]

72. malate/beta-methylmalate synthase, EC 2.3.3.-
   glyoxylate + H2O + propionyl-CoA => CoA + H+ + (2R,3S)-3-methylmalate  (cytoplasm)
   Note: NOTES: metabolites observed in metabolomics data (PR #156)

73. (2R,3S)-3-methylmalate:NAD+ oxidoreductase, EC 1.1.1.-, 1.1.1.85
   NAD + (2R,3S)-3-methylmalate => 2-oxobutanoate + CO2 + NADH  (cytoplasm)
   Note: NOTES: metabolites observed in metabolomics data (PR #156)

74. 2-oxobutanoate transporter
   2-oxobutanoate [cytoplasm] => 2-oxobutanoate [mitochondrion]

75. 2-oxobutanoate transporter (reversible)
   2-oxobutanoate [mitochondrion] => 2-oxobutanoate [cytoplasm]

76. 2-aminobutanoate:2-oxoglutarate aminotransferase, EC 2.6.1.42
   2-oxobutanoate + L-glutamate => 2-oxoglutarate + 2-aminobutanoate  (cytoplasm)
   Note: NOTES: added after the Biolog update (PR #149); bigg:RE2034C;2-aminobutanoate_N Source

77. L-Alanine:2-oxoglutarate aminotransferase, EC 2.6.1.2
   2-oxoglutarate + L-alanine => L-glutamate + pyruvate  (cytoplasm)
   Genes: AW171_hschr2447 [A0A120K115_9SACH]
   Note: NOTES: added after new annotation (PR #142)

78. aspartate-glutamate transporter
   L-aspartate [mitochondrion] + L-glutamate [cytoplasm] => L-aspartate [cytoplasm] + L-glutamate [mitochondrion]
   Genes: A0A0X8HW90_9SACH

79. aspartate-glutamate transporter
   L-aspartate [cytoplasm] + L-glutamate [peroxisome] => L-aspartate [peroxisome] + L-glutamate [cytoplasm]

80. aspartate-glutamate transporter (reversible)
   L-aspartate [peroxisome] + L-glutamate [cytoplasm] => L-aspartate [cytoplasm] + L-glutamate [peroxisome]

81. L-aspartate transport (reversible)
   H+ [cytoplasm] + L-aspartate [cytoplasm] => H+ [extracellular] + L-aspartate [extracellular]
   Genes: AW171_hschr31352 [A0A120K1L6_9SACH] or A0A0X8HR32_9SACH or A0A109UZP4_9SACH or AW171_hschr74413 [A0A109V0D1_9SACH] or A0A109UW57_9SACH

82. L-aspartate transport
   H+ [extracellular] + L-aspartate [extracellular] => H+ [cytoplasm] + L-aspartate [cytoplasm]
   Genes: AW171_hschr31352 [A0A120K1L6_9SACH] or A0A0X8HR32_9SACH or A0A109UZP4_9SACH or AW171_hschr74413 [A0A109V0D1_9SACH] or A0A109UW57_9SACH

83. L-glutamate transport
   L-glutamate [cytoplasm] => L-glutamate [mitochondrion]
   Genes: A0A0X8HW90_9SACH

84. acteylornithine transaminase, EC 2.6.1.11
   2-acetamido-5-oxopentanoate + L-glutamate => 2-oxoglutarate + N(2)-acetyl-L-ornithine  (mitochondrion)
   Note: NOTES: added after Gapfilling;

85. ornithine transacetylase, EC 2.3.1.1, 2.3.1.35
   L-glutamate + N(2)-acetyl-L-ornithine => N-acetyl-L-glutamate + ornithine  (mitochondrion)
   Note: NOTES: added after Gapfilling;

86. N-acetyl-L-glutamate transport (reversible)
   N-acetyl-L-glutamate [mitochondrion] => N-acetyl-L-glutamate [cytoplasm]
   Note: NOTES: added after the Biolog update (PR #149); N-acetyl-L-glutamate_N Source

87. N-acetyl-L-glutamate transport
   N-acetyl-L-glutamate [cytoplasm] => N-acetyl-L-glutamate [mitochondrion]
   Note: NOTES: added after the Biolog update (PR #149); N-acetyl-L-glutamate_N Source

88. N-acetyl-L-glutamate transport (reversible)
   N-acetyl-L-glutamate [cytoplasm] => N-acetyl-L-glutamate [extracellular]
   Note: NOTES: added after the Biolog update (PR #149); N-acetyl-L-glutamate_N Source

89. N-acetyl-L-glutamate transport
   N-acetyl-L-glutamate [extracellular] => N-acetyl-L-glutamate [cytoplasm]
   Note: NOTES: added after the Biolog update (PR #149); N-acetyl-L-glutamate_N Source

90. ornithine transport
   H+ [cytoplasm] + ornithine [mitochondrion] => H+ [mitochondrion] + ornithine [cytoplasm]
   Genes: A0A0X8HTP5_9SACH

91. orntithine transport (reversible)
   H+ [cytoplasm] + ornithine [cytoplasm] => H+ [extracellular] + ornithine [extracellular]
   Genes: AW171_hschr31352 [A0A120K1L6_9SACH] or A0A120K1M4_9SACH or A0A0X8HR32_9SACH or A0A109UZP4_9SACH or AW171_hschr74413 [A0A109V0D1_9SACH] or AW171_hschr31384 [A0A120K1N9_9SACH]

92. orntithine transport
   H+ [extracellular] + ornithine [extracellular] => H+ [cytoplasm] + ornithine [cytoplasm]
   Genes: AW171_hschr31352 [A0A120K1L6_9SACH] or A0A120K1M4_9SACH or A0A0X8HR32_9SACH or A0A109UZP4_9SACH or AW171_hschr74413 [A0A109V0D1_9SACH] or AW171_hschr31384 [A0A120K1N9_9SACH]

93. L-glutamate transport
   L-glutamate [cytoplasm] => L-glutamate [nucleus]

94. L-glutamate transport (reversible)
   L-glutamate [nucleus] => L-glutamate [cytoplasm]

95. L-glutamate transport (reversible)
   H+ [cytoplasm] + L-glutamate [cytoplasm] => H+ [extracellular] + L-glutamate [extracellular]
   Genes: AW171_hschr31352 [A0A120K1L6_9SACH] or A0A0X8HR32_9SACH or A0A109UZP4_9SACH or AW171_hschr74413 [A0A109V0D1_9SACH] or A0A109UW57_9SACH

96. L-glutamate transport
   H+ [extracellular] + L-glutamate [extracellular] => H+ [cytoplasm] + L-glutamate [cytoplasm]
   Genes: AW171_hschr31352 [A0A120K1L6_9SACH] or A0A0X8HR32_9SACH or A0A109UZP4_9SACH or AW171_hschr74413 [A0A109V0D1_9SACH] or A0A109UW57_9SACH

97. D-ribose 5-phosphate,D-glyceraldehyde 3-phosphate pyridoxal 5-phosphate-lyase (glutamine-hydrolyzing) (reversible), EC 4.3.3.6, 3.5.1.2
   H+ + 3 H2O + L-glutamate + phosphate + pyridoxal 5'-phosphate => glyceraldehyde 3-phosphate + L-glutamine + aldehydo-D-ribose 5-phosphate  (cytoplasm)
   Genes: AW171_hschr42473 [A0A0X8HRC9_9SACH]
   Note: NOTES: added after new annotation (PR #142)

98. D-ribose 5-phosphate,D-glyceraldehyde 3-phosphate pyridoxal 5-phosphate-lyase (glutamine-hydrolyzing), EC 4.3.3.6, 3.5.1.2
   glyceraldehyde 3-phosphate + L-glutamine + aldehydo-D-ribose 5-phosphate => H+ + 3 H2O + L-glutamate + phosphate + pyridoxal 5'-phosphate  (cytoplasm)
   Genes: AW171_hschr42473 [A0A0X8HRC9_9SACH]
   Note: NOTES: added after new annotation (PR #142)

99. D-ribulose 5-phosphate,D-glyceraldehyde 3-phosphate pyridoxal 5-phosphate-lyase (reversible), EC 4.3.3.6, 3.5.1.2
   H+ + 3 H2O + L-glutamate + phosphate + pyridoxal 5'-phosphate => D-ribulose 5-phosphate + glyceraldehyde 3-phosphate + L-glutamine  (cytoplasm)
   Genes: AW171_hschr42474 [A0A0X8HSC7_9SACH]
   Note: NOTES: added after new annotation (PR #142)

100. D-ribulose 5-phosphate,D-glyceraldehyde 3-phosphate pyridoxal 5-phosphate-lyase, EC 4.3.3.6, 3.5.1.2
   D-ribulose 5-phosphate + glyceraldehyde 3-phosphate + L-glutamine => H+ + 3 H2O + L-glutamate + phosphate + pyridoxal 5'-phosphate  (cytoplasm)
   Genes: AW171_hschr42474 [A0A0X8HSC7_9SACH]
   Note: NOTES: added after new annotation (PR #142)

101. beta-alanine:2-oxoglutarate aminotransferase (reversible), EC 2.6.1.19, 2.6.1.55
   L-glutamate + 3-oxopropanoate => 2-oxoglutarate + beta-alanine  (cytoplasm)
   Note: NOTES: metabolites observed in metabolomics data (PR #156)

102. beta-alanine:2-oxoglutarate aminotransferase, EC 2.6.1.19, 2.6.1.55
   2-oxoglutarate + beta-alanine => L-glutamate + 3-oxopropanoate  (cytoplasm)
   Note: NOTES: metabolites observed in metabolomics data (PR #156)

103. 2-keto-4-methylthiobutyrate transamination (arm)
   4-methylthio-2-oxobutanoate + L-glutamate => pmet_r_0026  (cytoplasm)
   Genes: A0A0X8HUY9_9SACH or A0A0X8HUV6_9SACH

104. 2-keto-4-methylthiobutyrate transamination (No1)
   pmet_r_0026 + 2.584e-07 prot_A0A0X8HUY9 => 2-oxoglutarate + L-methionine  (cytoplasm)
   Genes: A0A0X8HUY9_9SACH

105. "N6,N6,N6-Trimethyl-L-lysine,2-oxoglutarate:oxygen oxidoreductase (3-hydroxylating)", EC 1.14.11.8
   2-oxoglutarate + oxygen + N(6),N(6),N(6)-trimethyl-L-lysine => CO2 + succinate + 3-hydroxy-N(6),N(6),N(6)-trimethyl-L-lysine  (cytoplasm)
   Genes: AW171_hschr31887 [A0A0X8HRD3_9SACH]

106. succinate-fumarate transport
   fumarate [mitochondrion] + succinate [cytoplasm] => fumarate [cytoplasm] + succinate [mitochondrion]
   Genes: A0A0X8HR31_9SACH

107. formate transport (reversible)
   fumarate [cytoplasm] => fumarate [extracellular]

108. formate transport
   fumarate [extracellular] => fumarate [cytoplasm]

109. succinate transport (reversible)
   succinate [cytoplasm] => succinate [extracellular]

110. succinate transport
   succinate [extracellular] => succinate [cytoplasm]

111. O-Succinyl-L-homoserine succinate-lyase (deaminating; 2-oxobutanoate-forming) (reversible), EC 2.5.1.48
   2-oxobutanoate + ammonium + H+ + succinate => H2O + O-succinyl-L-homoserine  (cytoplasm)
   Genes: A0A0X8HVD8_9SACH
   Note: NOTES: added after new annotation (PR #142)

112. O-Succinyl-L-homoserine succinate-lyase (deaminating; 2-oxobutanoate-forming), EC 2.5.1.48
   H2O + O-succinyl-L-homoserine => 2-oxobutanoate + ammonium + H+ + succinate  (cytoplasm)
   Genes: A0A0X8HVD8_9SACH
   Note: NOTES: added after new annotation (PR #142)

113. O4-succinyl-L-homoserine:hydrogen sulfide S-(3-amino-3-carboxypropyl)transferase; O-succinyl-L-homoserine succinate-lyase (adding hydrogen sulfide) (reversible), EC 2.5.1.-, 2.5.1.48
   L-homocysteine + succinate => hydrogen sulfide + O-succinyl-L-homoserine  (cytoplasm)
   Genes: A0A0X8HVD8_9SACH
   Note: NOTES: added after the Biolog update (PR #149); rhea:27826;L-methionine_N Source

114. Hydrogen sulfide oxidation
   hydrogen sulfide + 2 oxygen => H+ + sulphate  (cytoplasm)
   Note: NOTES: added after the Biolog update (PR #149); general sulfur metabolism_S Source

115. O4-succinyl-L-homoserine:hydrogen sulfide S-(3-amino-3-carboxypropyl)transferase; O-succinyl-L-homoserine succinate-lyase (adding hydrogen sulfide), EC 2.5.1.-, 2.5.1.48
   hydrogen sulfide + O-succinyl-L-homoserine => L-homocysteine + succinate  (cytoplasm)
   Genes: A0A0X8HVD8_9SACH
   Note: NOTES: added after the Biolog update (PR #149); rhea:27826;L-methionine_N Source

116. hydrogen sulfide transport
   hydrogen sulfide [cytoplasm] => hydrogen sulfide [mitochondrion]
   Note: NOTES: added after Gapfilling (PR #185); MNXR100494

117. O3-acetyl-L-serine:hydrogen-sulfide 2-amino-2-carboxyethyltransferase; O3-acetyl-L-serine acetate-lyase (adding hydrogen sulfide), EC 2.5.1.47
   O-acetyl-L-serine + hydrogen sulfide => acetate + L-cysteine  (mitochondrion)
   Genes: A0A0X8HVT9_9SACH
   Note: NOTES: added after new annotation (PR #142)

118. O3-acetyl-L-serine:hydrogen-sulfide 2-amino-2-carboxyethyltransferase; O3-acetyl-L-serine acetate-lyase (adding hydrogen sulfide) (reversible), EC 2.5.1.47
   acetate + L-cysteine => O-acetyl-L-serine + hydrogen sulfide  (mitochondrion)
   Genes: A0A0X8HVT9_9SACH
   Note: NOTES: added after new annotation (PR #142)

119. O-acetyl-L-serine transport (reversible)
   O-acetyl-L-serine [mitochondrion] => O-acetyl-L-serine [cytoplasm]
   Note: NOTES: added after Gapfilling (PR #185); MNXR95416

120. O-acetyl-L-serine transport
   O-acetyl-L-serine [cytoplasm] => O-acetyl-L-serine [mitochondrion]
   Note: NOTES: added after Gapfilling (PR #185); MNXR95416

121. hydrogen sulfide transport (reversible)
   hydrogen sulfide [mitochondrion] => hydrogen sulfide [cytoplasm]
   Note: NOTES: added after Gapfilling (PR #185); MNXR100494

122. L-cysteine:sulfur-acceptor sulfurtransferase, EC 2.8.1.7
   (sulfur carrier)-H + L-cysteine => L-alanine + (sulfur carrier)-SH  (mitochondrion)
   Genes: A0A120K204_9SACH
   Note: NOTES: added after new annotation (PR #142)

123. L-alanine transport
   L-alanine [mitochondrion] => L-alanine [cytoplasm]

124. 8-amino-7-oxononanoate synthase
   L-alanine + pimeloyl-CoA => 8-amino-7-oxononanoate + CO2 + CoA + 4 H+  (cytoplasm)

125. L-alanine transport in via proton symport
   H+ [cytoplasm] + L-alanine [cytoplasm] => H+ [vacuole] + L-alanine [vacuole]
   Note: NOTES: added after the Biolog update (PR #149); rhea:29443;L-alanine_N Source

126. Vacuolar aminopeptidase 1 (EC 3.4.11.22) (Aminopeptidase yscI) (Leucine aminopeptidase IV) (LAPIV) (Lysosomal aminopeptidase III) (Polypeptidase) (Vacuolar aminopeptidase I) (reversible)
   L-alanine + L-glycine => H2O + Ala-Gly  (vacuole)
   Genes: A0A109UWJ7_9SACH
   Note: NOTES: added after new annotation (PR #142)

127. Vacuolar aminopeptidase 1 (EC 3.4.11.22) (Aminopeptidase yscI) (Leucine aminopeptidase IV) (LAPIV) (Lysosomal aminopeptidase III) (Polypeptidase) (Vacuolar aminopeptidase I)
   H2O + Ala-Gly => L-alanine + L-glycine  (vacuole)
   Genes: A0A109UWJ7_9SACH
   Note: NOTES: added after new annotation (PR #142)

128. Vacuolar aminopeptidase 1 (EC 3.4.11.22) (Aminopeptidase yscI) (Leucine aminopeptidase IV) (LAPIV) (Lysosomal aminopeptidase III) (Polypeptidase) (Vacuolar aminopeptidase I) (reversible)
   L-leucine + L-alanine => H2O + Ala-Leu  (vacuole)
   Genes: A0A109UWJ7_9SACH
   Note: NOTES: added after new annotation (PR #142)

129. Vacuolar aminopeptidase 1 (EC 3.4.11.22) (Aminopeptidase yscI) (Leucine aminopeptidase IV) (LAPIV) (Lysosomal aminopeptidase III) (Polypeptidase) (Vacuolar aminopeptidase I)
   H2O + Ala-Leu => L-leucine + L-alanine  (vacuole)
   Genes: A0A109UWJ7_9SACH
   Note: NOTES: added after new annotation (PR #142)

130. L-alanine transport in via proton symport (reversible)
   H+ [vacuole] + L-alanine [vacuole] => H+ [cytoplasm] + L-alanine [cytoplasm]
   Note: NOTES: added after the Biolog update (PR #149); rhea:29443;L-alanine_N Source

131. L-alanine transport (reversible)
   H+ [cytoplasm] + L-alanine [cytoplasm] => H+ [extracellular] + L-alanine [extracellular]
   Genes: AW171_hschr31352 [A0A120K1L6_9SACH] or A0A0X8HR32_9SACH or A0A109UZP4_9SACH or AW171_hschr74413 [A0A109V0D1_9SACH] or A0A109UW57_9SACH or A0A120K213_9SACH

132. L-alanine transport
   H+ [extracellular] + L-alanine [extracellular] => H+ [cytoplasm] + L-alanine [cytoplasm]
   Genes: AW171_hschr31352 [A0A120K1L6_9SACH] or A0A0X8HR32_9SACH or A0A109UZP4_9SACH or AW171_hschr74413 [A0A109V0D1_9SACH] or A0A109UW57_9SACH or A0A120K213_9SACH

133. Methionine aminopeptidase 2 (MAP 2) (MetAP 2) (EC 3.4.11.18) (Peptidase M) (reversible) (arm)
   L-methionine + L-alanine => pmet_r_4156_REV  (vacuole)
   Genes: MAP2 [A0A0X8HS27_9SACH] or A0A120K159_9SACH

134. Methionine aminopeptidase 2 (MAP 2) (MetAP 2) (EC 3.4.11.18) (Peptidase M) (reversible) (No1)
   1.177e-05 prot_A0A0X8HS27 [cytoplasm] + pmet_r_4156_REV [vacuole] => H2O [vacuole] + Met-Ala [vacuole]
   Genes: MAP2 [A0A0X8HS27_9SACH]

135. Met-Ala transport via proton symport (cytosol to vacuole) (reversible)
   H+ [vacuole] + Met-Ala [vacuole] => H+ [cytoplasm] + Met-Ala [cytoplasm]
   Note: NOTES: added after the Biolog update (PR #149); Met-Ala_N Source

136. Met-Ala transport via proton symport (cytosol to vacuole)
   H+ [cytoplasm] + Met-Ala [cytoplasm] => H+ [vacuole] + Met-Ala [vacuole]
   Note: NOTES: added after the Biolog update (PR #149); Met-Ala_N Source

137. Methionine aminopeptidase 2 (MAP 2) (MetAP 2) (EC 3.4.11.18) (Peptidase M) (arm)
   H2O + Met-Ala => pmet_r_4156  (vacuole)
   Genes: MAP2 [A0A0X8HS27_9SACH] or A0A120K159_9SACH

138. Methionine aminopeptidase 2 (MAP 2) (MetAP 2) (EC 3.4.11.18) (Peptidase M) (No1)
   pmet_r_4156 [vacuole] + 1.177e-05 prot_A0A0X8HS27 [cytoplasm] => L-methionine [vacuole] + L-alanine [vacuole]
   Genes: MAP2 [A0A0X8HS27_9SACH]

139. L-methionine transport, vacuoluar (reversible)
   L-methionine [vacuole] => L-methionine [cytoplasm]
   Note: NOTES: added after the Biolog update (PR #149); L-methionine_N Source

140. L-methionine:thioredoxin-disulfide S-oxidoreductase, EC 1.8.4.11
   H2O + L-methionine + TRX1 disulphide => TRX1 + L-methionine (S)-S-oxide  (cytoplasm)
   Genes: A0A0X8HWG5_9SACH
   Note: NOTES: added after new annotation (PR #142)

141. hydrogen peroxide reductase (thioredoxin), EC 1.11.1.15
   hydrogen peroxide + TRX1 => 2 H2O + TRX1 disulphide  (cytoplasm)
   Genes: AW171_hschr63580 [A0A109UZP2_9SACH] and A0A120K0T5_9SACH

142. oxidized thioredoxin transport
   TRX1 disulphide [cytoplasm] => TRX1 disulphide [peroxisome]

143. oxidized thioredoxin transport (reversible)
   TRX1 disulphide [peroxisome] => TRX1 disulphide [cytoplasm]

144. TRX1 disulphide transport
   TRX1 disulphide [cytoplasm] => TRX1 disulphide [nucleus]
   Note: NOTES: added after Gapfilling (PR #185); MNXR104921

145. TRX1 disulphide transport (reversible)
   TRX1 disulphide [nucleus] => TRX1 disulphide [cytoplasm]
   Note: NOTES: added after Gapfilling (PR #185); MNXR104921

146. ribonucleoside-triphosphate reductase (ATP)
   ATP + TRX1 => dATP + H2O + TRX1 disulphide  (cytoplasm)
   Genes: A0A120K0T5_9SACH

147. dATP deamination
   dATP + H+ + H2O => ammonium + dITP  (cytoplasm)

148. Inosine triphosphate pyrophosphatase (ITPase) (Inosine triphosphatase) (EC 3.6.1.9) (Hydroxylaminopurine sensitivity protein 1) (Non-canonical purine NTP pyrophosphatase) (Non-standard purine NTP pyrophosphatase) (Nucleoside-triphosphate diphosphatase) (Nucleoside-triphosphate pyrophosphatase) (NTPase) (No1)
   dATP + H2O + 6.1866e-07 prot_A0A109UZM9 => dAMP + diphosphate + H+  (cytoplasm)
   Genes: HAM1 [A0A109UZM9_9SACH]

149. DNA pseudoreaction
   0.00486206 dAMP + 0.00324138 dCMP + 0.00324138 dGMP + 0.00486206 dTMP => DNA  (cytoplasm)

150. deoxyadenylate kinase (No1)
   ATP + dAMP + 1.1111e-05 prot_A0A0X8HV61 => ADP + dADP  (cytoplasm)
   Genes: A0A0X8HV61_9SACH

151. dADP transport
   dADP [cytoplasm] => dADP [nucleus]

152. dADP transport (reversible)
   dADP [nucleus] => dADP [cytoplasm]

153. dADP deamination
   dADP + H+ + H2O => ammonium + dIDP  (cytoplasm)

154. deoxyadenylate kinase (reversible) (No1)
   ADP + dADP + 3.5476e-07 prot_A0A0X8HV61 => ATP + dAMP  (cytoplasm)
   Genes: A0A0X8HV61_9SACH

155. ribonucleoside-triphosphate reductase (CTP)
   CTP + TRX1 => dCTP + H2O + TRX1 disulphide  (cytoplasm)
   Genes: A0A120K0T5_9SACH

156. ribonucleoside-triphosphate reductase (GTP)
   GTP + TRX1 => dGTP + H2O + TRX1 disulphide  (cytoplasm)
   Genes: A0A120K0T5_9SACH

157. nucleoside-triphosphatase (dGTP)
   dGTP + H2O => dGDP + H+ + phosphate  (cytoplasm)

158. dGDP transport
   dGDP [cytoplasm] => dGDP [nucleus]

159. dGDP transport (reversible)
   dGDP [nucleus] => dGDP [cytoplasm]

160. nucleoside-diphosphatase (dGDP)
   dGDP + H2O => dGMP + H+ + phosphate  (cytoplasm)

161. 2'-Deoxyguanosine 5'-triphosphate diphosphohydrolase (No1)
   dGTP + H2O + 6.1866e-07 prot_A0A109UZM9 => dGMP + diphosphate + H+  (cytoplasm)
   Genes: HAM1 [A0A109UZM9_9SACH]

162. ribonucleoside-triphosphate reductase (UTP)
   UTP + TRX1 => dUTP + H2O + TRX1 disulphide  (cytoplasm)
   Genes: A0A120K0T5_9SACH

163. reduced thioredoxin transport
   TRX1 [cytoplasm] => TRX1 [peroxisome]

164. reduced thioredoxin transport (reversible)
   TRX1 [peroxisome] => TRX1 [cytoplasm]

165. L-methionine:thioredoxin-disulfide S-oxidoreductase (reversible), EC 1.8.4.11
   TRX1 + L-methionine (S)-S-oxide => H2O + L-methionine + TRX1 disulphide  (cytoplasm)
   Genes: A0A0X8HWG5_9SACH
   Note: NOTES: added after new annotation (PR #142)

166. L-methionine transport, vacuoluar
   L-methionine [cytoplasm] => L-methionine [vacuole]
   Note: NOTES: added after the Biolog update (PR #149); L-methionine_N Source

167. L-methionine transport (reversible)
   H+ [cytoplasm] + L-methionine [cytoplasm] => H+ [extracellular] + L-methionine [extracellular]
   Genes: AW171_hschr31352 [A0A120K1L6_9SACH] or A0A109UVS5_9SACH or A0A0X8HR32_9SACH or A0A109UVS5_9SACH or A0A109UZP4_9SACH or A0A120K111_9SACH or AW171_hschr74413 [A0A109V0D1_9SACH] or AW171_hschr84500 [A0A109V0U5_9SACH]

168. L-methionine transport
   H+ [extracellular] + L-methionine [extracellular] => H+ [cytoplasm] + L-methionine [cytoplasm]
   Genes: AW171_hschr31352 [A0A120K1L6_9SACH] or A0A109UVS5_9SACH or A0A0X8HR32_9SACH or A0A109UVS5_9SACH or A0A109UZP4_9SACH or A0A120K111_9SACH or AW171_hschr74413 [A0A109V0D1_9SACH] or AW171_hschr84500 [A0A109V0U5_9SACH]

169. N-Acyl-Aliphatic-L-Amino Acid Amidohydrolase (reversible), EC 3.5.1.14
   acetate + L-methionine => H2O + N(alpha)-acetyl-L-methionine  (cytoplasm)
   Note: NOTES: added after the Biolog update (PR #149); bigg:RE2640C;N(alpha)-acetyl-L-methionine_S Source

170. N-Acyl-Aliphatic-L-Amino Acid Amidohydrolase, EC 3.5.1.14
   H2O + N(alpha)-acetyl-L-methionine => acetate + L-methionine  (cytoplasm)
   Note: NOTES: added after the Biolog update (PR #149); bigg:RE2640C;N(alpha)-acetyl-L-methionine_S Source

171. acetate transport
   acetate [cytoplasm] => acetate [nucleus]

172. acetate transport (reversible)
   acetate [nucleus] => acetate [cytoplasm]

173. Carboxylic ester hydrolases, EC 3.1.1.-, 3.1.1.2
   acetate + H+ + Hydroquinone => H2O + 4-hydroxyphenyl acetate  (cytoplasm)
   Note: NOTES: metabolites observed in metabolomics data (PR #156)

174. acetate transport
   acetate [cytoplasm] => acetate [endoplasmic reticulum]
   Note: NOTES: added after Gapfilling (PR #185); MNXR95431

175. acetate transport (reversible)
   acetate [endoplasmic reticulum] => acetate [cytoplasm]
   Note: NOTES: added after Gapfilling (PR #185); MNXR95431

176. N-Acetylmethionine transport via proton symport (reversible)
   H+ [cytoplasm] + N(alpha)-acetyl-L-methionine [cytoplasm] => H+ [extracellular] + N(alpha)-acetyl-L-methionine [extracellular]
   Note: NOTES: added after the Biolog update (PR #149); seed:rxn12570;N(alpha)-acetyl-L-methionine_S Source

177. N-Acetylmethionine transport via proton symport
   H+ [extracellular] + N(alpha)-acetyl-L-methionine [extracellular] => H+ [cytoplasm] + N(alpha)-acetyl-L-methionine [cytoplasm]
   Note: NOTES: added after the Biolog update (PR #149); seed:rxn12570;N(alpha)-acetyl-L-methionine_S Source

178. Methionine aminopeptidase 2 (MAP 2) (MetAP 2) (EC 3.4.11.18) (Peptidase M) (No2)
   pmet_r_4156 [vacuole] + 1.177e-05 prot_A0A120K159 [cytoplasm] => L-methionine [vacuole] + L-alanine [vacuole]
   Genes: A0A120K159_9SACH

179. Methionine aminopeptidase 2 (MAP 2) (MetAP 2) (EC 3.4.11.18) (Peptidase M) (reversible) (No2)
   1.177e-05 prot_A0A120K159 [cytoplasm] + pmet_r_4156_REV [vacuole] => H2O [vacuole] + Met-Ala [vacuole]
   Genes: A0A120K159_9SACH

180. Ala-Leu transport via proton symport (cytosol to vacuole) (reversible)
   H+ [vacuole] + Ala-Leu [vacuole] => H+ [cytoplasm] + Ala-Leu [cytoplasm]
   Note: NOTES: added after the Biolog update (PR #149); Ala-Leu_N Source

181. Ala-Leu transport via proton symport (cytosol to vacuole)
   H+ [cytoplasm] + Ala-Leu [cytoplasm] => H+ [vacuole] + Ala-Leu [vacuole]
   Note: NOTES: added after the Biolog update (PR #149); Ala-Leu_N Source

182. Glycine transport (vacuole) (reversible)
   H+ [vacuole] + L-glycine [vacuole] => H+ [cytoplasm] + L-glycine [cytoplasm]
   Note: NOTES: added after the Biolog update (PR #149); rhea:28899;L-glycine_N Source

183. thiazole phosphate synthesis (ribose 5-phosphate)
   H+ + L-cysteine + L-glycine + O-acetyl-L-homoserine + ribose-5-phosphate => 4-methyl-5-(2-phosphonooxyethyl)thiazole + acetate + ammonium + CO2 + gamma-aminobutyrate + 3 H2O + pyruvate  (cytoplasm)

184. 4-aminobutyrate transport
   gamma-aminobutyrate [cytoplasm] => gamma-aminobutyrate [mitochondrion]

185. 4-aminobutyrate transport (reversible)
   gamma-aminobutyrate [mitochondrion] => gamma-aminobutyrate [cytoplasm]

186. thiazole phosphate synthesis (xylulose 5-phosphate)
   D-xylulose 5-phosphate + H+ + L-cysteine + L-glycine + O-acetyl-L-homoserine => 4-methyl-5-(2-phosphonooxyethyl)thiazole + acetate + ammonium + CO2 + gamma-aminobutyrate + 3 H2O + pyruvate  (cytoplasm)

187. Thiamine thiazole synthase (Thiazole biosynthetic enzyme)
   L-glycine + NAD + Sulfur donor => 3 H2O + nicotinamide + ADP-5-ethyl-4-methylthiazole-2-carboxylate  (cytoplasm)
   Genes: A0A0X8HWJ2_9SACH
   Note: NOTES: added after new annotation (PR #142)

188. nicotinamide diffusion
   nicotinamide [cytoplasm] => nicotinamide [nucleus]

189. nicotinamide diffusion (reversible)
   nicotinamide [nucleus] => nicotinamide [cytoplasm]

190. Thiamine thiazole synthase (Thiazole biosynthetic enzyme) (reversible)
   3 H2O + nicotinamide + ADP-5-ethyl-4-methylthiazole-2-carboxylate => L-glycine + NAD + Sulfur donor  (cytoplasm)
   Genes: A0A0X8HWJ2_9SACH
   Note: NOTES: added after new annotation (PR #142)

191. Glycine transport (vacuole)
   H+ [cytoplasm] + L-glycine [cytoplasm] => H+ [vacuole] + L-glycine [vacuole]
   Note: NOTES: added after the Biolog update (PR #149); rhea:28899;L-glycine_N Source

192. glycine transport (reversible)
   H+ [cytoplasm] + L-glycine [cytoplasm] => H+ [extracellular] + L-glycine [extracellular]
   Genes: AW171_hschr31352 [A0A120K1L6_9SACH] or A0A0X8HR32_9SACH or A0A109UZP4_9SACH or AW171_hschr74413 [A0A109V0D1_9SACH] or A0A109UW57_9SACH or A0A120K213_9SACH

193. glycine transport
   H+ [extracellular] + L-glycine [extracellular] => H+ [cytoplasm] + L-glycine [cytoplasm]
   Genes: AW171_hschr31352 [A0A120K1L6_9SACH] or A0A0X8HR32_9SACH or A0A109UZP4_9SACH or AW171_hschr74413 [A0A109V0D1_9SACH] or A0A109UW57_9SACH or A0A120K213_9SACH

194. L-cysteinylglycine dipeptidase (reversible), EC 3.4.13.-
   L-cysteine + L-glycine => H2O + L-cysteinylglycine  (cytoplasm)
   Genes: A0A0X8HW84_9SACH
   Note: NOTES: added after new annotation (PR #142)

195. L-cysteinylglycine dipeptidase, EC 3.4.13.-
   H2O + L-cysteinylglycine => L-cysteine + L-glycine  (cytoplasm)
   Genes: A0A0X8HW84_9SACH
   Note: NOTES: added after new annotation (PR #142)

196. L-cystine transport (reversible)
   H+ [cytoplasm] + L-cysteine [cytoplasm] => H+ [extracellular] + L-cysteine [extracellular]
   Genes: AW171_hschr31352 [A0A120K1L6_9SACH] or A0A0X8HR32_9SACH or A0A109UZP4_9SACH or AW171_hschr74413 [A0A109V0D1_9SACH]